MapMan bin: Protein biosynthesis > organelle machinery > plastidial ribosome > small ribosomal subunit proteome > component psRPS9
Species: Tarenaya hassleriana
Database: MapMan bin assignment (PLAZA 5.0)
Identifier: 17.7.2.2.9
Parent bin: Protein biosynthesis > organelle machinery > plastidial ribosome > small ribosomal subunit proteome

Genes assigned to this bin (1):
- THA.LOC104813852
